Galactose metabolism in Paenimyroides baculatum

Class: Carbohydrate metabolism. Proteins placed by automatic annotation (unreviewed entries).

Member: UDP-glucose 4-epimerase (EC 5.1.3.2). Genes: galE (F0460_13480, A0A5M6CAK8)
  UDP-alpha-D-glucose = UDP-alpha-D-galactose [RHEA:22168]
